Pathway: Degradation of flavonoids - Beijerinckiaceae bacterium RH AL1
KEGG pathway bbar00946
Organism: Beijerinckiaceae bacterium RH AL1 (Prokaryotes > Bacteria > Alphaproteobacteria > unclassified Beijerinckiaceae)
The steps and any description are KEGG's general ones. This genome's genes are matched to them by orthology.
Class: Metabolism > Biosynthesis of other secondary metabolites

Reactions
* Daidzin => Daidzein. Daidzin + H2O <=> Daidzein + beta-D-Glucose (R13051, EC 3.2.1.21). Catalysed by beta-glucosidase: RHAL1_01180, RHAL1_01813.
* Genistin => Genistein. Genistin + H2O <=> Genistein + beta-D-Glucose (R13052, EC 3.2.1.21). Catalysed by beta-glucosidase: RHAL1_01180, RHAL1_01813.
* Isoquercitrin => Quercetin. Isoquercitrin + H2O <=> Quercetin + beta-D-Glucose (R13065, EC 3.2.1.21). Catalysed by beta-glucosidase: RHAL1_01180, RHAL1_01813.
* Naringenin 7-O-beta-D-glucoside => Naringenin. Naringenin 7-O-beta-D-glucoside + H2O <=> Naringenin + beta-D-Glucose (R13081, EC 3.2.1.21). Catalysed by beta-glucosidase: RHAL1_01180, RHAL1_01813.
